Propanoate metabolism in unclassified Lachnospiraceae (metagenomic species pangenome msp_0514)
Subsystem of Gut microbiome atlas model msp_0514, a genome-scale metabolic model of unclassified Lachnospiraceae (metagenomic species pangenome msp_0514). It holds 6 reactions.
The model file names no subsystems; reactions are grouped by the subsystem or pathway that their identifiers have in BiGG, VMH, KEGG or MetaCyc, so a group may be only a fragment of its pathway.

- Glycerone-phosphate -> Phosphate + H+ + 2-Oxopropanal in the cytosol. Glycerone-phosphate phospho-lyase (EC 4.2.3.3), no gene assigned.
- CoA + 2-Oxobutyrate -> Formate + Propionyl-CoA in the cytosol. Acetyl-CoA:formate C-acetyltransferase (EC 2.3.1.54), no gene assigned.
- Phosphate + H+ + Propionyl-CoA <-> CoA + Propionyl phosphate in the cytosol. acetyl-CoA:phosphate acetyltransferase (EC 2.3.1.8), no gene assigned.
- ADP + Propionyl phosphate -> ATP + H+ + Propionate in the cytosol. ATP:acetate phosphotransferase (EC 2.7.2.1, 2.7.2.15), no gene assigned.
- Propionate + Lactoyl-CoA <-> Propionyl-CoA + L-Lactate in the cytosol. Acetyl-CoA:propanoate CoA-transferase (EC 2.8.3.1), no gene assigned.
- CoA + 2-Oxobutyrate + 2 Oxidizedferredoxin <-> CO2 + 2 H+ + Propionyl-CoA + 2 Reducedferredoxin in the cytosol. 2-oxobutanoate:ferredoxin 2-oxidoreductase (CoA-propanoylating) (EC 1.2.7.1, 1.2.7.2), no gene assigned.